1-deoxy-D-xylulose 5-phosphate biosynthesis in Falsiroseomonas stagni DSM 19981

Class: Metabolic intermediate biosynthesis. Proteins placed by automatic annotation (unreviewed entries).

Sub-pathway: 1-deoxy-D-xylulose 5-phosphate from D-glyceraldehyde 3-phosphate and pyruvate
Step 1 of 1: 1-deoxy-D-xylulose-5-phosphate synthase (EC 2.2.1.7). Genes: dxs (SAMN02745775_11074, A0A1I4DEG0)
  D-glyceraldehyde 3-phosphate + pyruvate + H(+) = 1-deoxy-D-xylulose 5-phosphate + CO2 [RHEA:12605]
